Cationic antimicrobial peptide (CAMP) resistance - Pseudonocardia autotrophica
KEGG pathway paut01503
Organism: Pseudonocardia autotrophica (Prokaryotes > Bacteria > Actinomycetota > Pseudonocardia)
Genes are placed on KEGG's reference pathway by orthology. The organism may not use every step.
Class: Human Diseases > Drug resistance: antimicrobial

Genes:
- amiA_1 (Pdca_04150): N-acetylmuramoyl-L-alanine amidase [K01448; EC 3.5.1.28]
- amiA_2 (Pdca_68230): N-acetylmuramoyl-L-alanine amidase [K01448; EC 3.5.1.28]
- Pdca_11440: serine protease [K04771; EC 3.4.21.107]
- Pdca_00570: peptidyl-prolyl cis-trans isomerase [K03767; EC 5.2.1.8]
